# Chromatin organisation > nucleosome remodeling > SWR1 chromatin remodeling complex > helicase component RVB

Organism: Malus domestica
Source: MapMan bin assignment (PLAZA 5.0)

Genes assigned to this bin (2):
- MD03G1150000
- MD11G1168700

Identifier: 12.4.4.5
Parent bin: Chromatin organisation > nucleosome remodeling > SWR1 chromatin remodeling complex
